A KEGG organism pathway
Organism: Trachemys scripta elegans (red-eared slider) (Eukaryotes > Animals > Reptiles > Testudines)
The steps and any description are KEGG's general ones. This genome's genes are matched to them by orthology.

[Interactions and regulation (reference wiring, genes placed by orthology)]
* 3',5'-Cyclic AMP activates RAPGEF2 and PRKACB group (PRKACB, 117888473 [PKA], 117888475 [PKA], 117888815 [PKA], 117889034 [PKA]).
* RAPGEF2 activates HRAS group (HRAS, KRAS, NRAS, RRAS2, MRAS).
* HRAS group activates BRAF and RAF1.
* HRAS group is linked to MAP3K1 (relation type not given).
* RAF1 phosphorylates MAP2K1 and MAP2K2.
* MAP2K2 phosphorylates MAPK1.
* MAPK1 binds LAMTOR3.
* MAPK1 phosphorylates MAPT, STMN1, PLA2G4A group (PLA2G4A, 117876138 [PLA2G4], 117876140 [PLA2G4], 117876435 [PLA2G4], 117876466 [PLA2G4], 117876480 [PLA2G4], 117870301 [PLA2G4], 117876773 [PLA2G4], 117877180 [PLA2G4], 117877371 [PLA2G4], 117885909 [PLA2G4], 117886015 [PLA2G4], 117886016 [PLA2G4], 117886341 [PLA2G4]), MKNK2/MKNK1, RPS6KA1 group (RPS6KA1, RPS6KA2, RPS6KA3, 117882584 [RPS6KA]), ELK4 and the complex of MYC + MAX.
* LAMTOR3 binds MAP2K1 and MAP2K2.
* MAP2K1 phosphorylates MAPK1.
* RPS6KA1 group phosphorylates ATF4.
* MKNK2/MKNK1 phosphorylates ATF4.
* BRAF phosphorylates MAP2K1 and MAP2K2.
* MAP3K1 phosphorylates CHUK/IKBKB, MAP2K4, MAP2K1 and MAP2K2.
* CHUK/IKBKB acts indirectly on NFKB1 group (NFKB1, NFKB2, RELA, RELB).
* MAP2K4 binds MAPK8IP3, CRK/CRKL and ARRB1.
* MAP2K4 phosphorylates MAPK9/MAPK10/MAPK8.
* MAPK8IP3 binds MAP3K1.
* MAPK9/MAPK10/MAPK8 binds MAPK8IP3 and CRK/CRKL.
* MAPK9/MAPK10/MAPK8 phosphorylates JUN/FOS.
* MAPK9/MAPK10/MAPK8 inhibits NFATC1 and NFATC3 by phosphorylation.
* PRKACB group phosphorylates RAP1A/RAP1B.
* RAP1A/RAP1B activates BRAF.
* Diacylglycerol activates PRKCA/PRKCB/PRKCG and PRKACB group.
* PRKCA/PRKCB/PRKCG phosphorylates HRAS group and RAF1.
* CACNA1A group (CACNA1A, CACNA1B, CACNA1C, CACNA1D, CACNA1E, CACNA1H, CACNA1I, CACNA2D1, CACNA2D2, CACNA2D3, CACNA2D4, CACNB1, CACNB2, CACNB3, CACNB4, CACNG1, CACNG2, CACNG3, CACNG4, CACNG5, CACNG7, 117887252 [CACNA1G]) is linked to RASGRF1/RASGRF2 and RASGRP1 group (RASGRP1, RASGRP2, RASGRP3, RASGRP4) via Calcium cation.
* RASGRP1 group activates HRAS group.
* RASGRF1/RASGRF2 activates HRAS group.
* EGF group (EGF, TGFA, EREG, AREG, FGF1, FGF8, FGF22, FGF18, FGF3, FGF4, FGF16, FGF6, FGF9, FGF17, FGF7, FGF5, FGF20, FGF10, FGF19, FGF21, FGF23, NGF, BDNF, NTF3, INS, IGF1, IGF2, PDGFA, PDGFB, PDGFD, PDGFC, CSF1, KITLG, VEGFA, VEGFB, PGF, VEGFD, VEGFC, HGF, ANGPT1, ANGPT2, ANGPT4, EFNA2, EFNA1, EFNA3, EFNA4, GDNF, NRTN, 117888750 [PGF], 117868219 [ANGPT2]) activates EGFR group (EGFR, ERBB2, ERBB3, ERBB4, FGFR1, FGFR2, FGFR3, NGFR, NTRK1, NTRK2, IGF1R, PDGFRA, CSF1R, KIT, FLT3, FLT1, FLT4, KDR, MET, TEK, EPHA2, RET, 117871922 [NGFR], 117869064 [INSR], 117882473 [FLT1]).
* GNA12/GNG12 activates RASA2.
* RASA2 inhibits HRAS group.
* SOS1/SOS2 binds GRB2.
* SOS1/SOS2 activates HRAS group.
* GRB2 binds EGFR group.
* NF1 inhibits HRAS group.
* RASA1 inhibits HRAS group.
* PTPRR group (PTPRR, PTPN7, DUSP3, 117877276 [PTPN5]) inhibits MAPK1 by dephosphorylation.
* DUSP1 group (DUSP1, DUSP5, DUSP7, DUSP8, DUSP16, DUSP4, DUSP2, DUSP6, DUSP10, 117880856 [DUSP10]) inhibits MAPK1 by dephosphorylation.
* HSPA8/117868401 [HSPA1_6_8]/117869752 [HSPA1_6_8] inhibits MAPK9/MAPK10/MAPK8.
* PPP3CA group (PPP3CA, PPP3CC, PPP3CB, PPP3R1) dephosphorylates NFATC1 and NFATC3.
* The complex of SRF + ELK4 induces expression of FOS.
* SRF binds ELK4.
* RAC1/CDC42/RAC2 activates MAP3K1 and PAK1/PAK2.
* PAK1/PAK2 phosphorylates MAP3K2/MAP3K3/117871989 [MAP3K3].
* NRK/MAP4K4 phosphorylates MAP3K1.
* MAP4K3 phosphorylates MAP3K1.
* MAP3K9/MAP3K21 phosphorylates MAP2K7.
* MAP2K7 binds MAPK8IP3.
* MAP2K7 phosphorylates MAPK9/MAPK10/MAPK8.
* MAP3K8 phosphorylates MAP3K14, CHUK/IKBKB, MAP2K1 and MAP2K2.
* MAP3K14 acts indirectly on NFKB1 group.
* MAP3K14 phosphorylates CHUK/IKBKB.
* PPM1A/PPM1N inhibits MAP2K3, MAP2K6, MAP2K7 and MAP2K4 by dephosphorylation.
* MAP2K6 phosphorylates MAPK13 group (MAPK13, MAPK14, MAPK12, MAPK11).
* MAPK13 group phosphorylates ATF2, ELK4, MAX, MEF2C, MAPKAPK5, MAPKAPK2/MAPKAPK3, RPS6KA5/RPS6KA4 and CDC25B.
* RPS6KA5/RPS6KA4 phosphorylates ATF4.
* MAPKAPK2/MAPKAPK3 phosphorylates HSPB1 and ATF4.
* MAPKAPK5 phosphorylates HSPB1.
* MAP2K3 phosphorylates MAPK13 group.
* MAPK8IP1/MAPK8IP2 binds MAPK9/MAPK10/MAPK8, MAP2K7, MAP3K11 and MAP4K1.
* MAP4K1 phosphorylates MAP3K11.
* MAP3K11 binds MAPK8IP3.
* MAP3K11 phosphorylates MAP2K7.
* DUSP5 group (DUSP5, DUSP7, DUSP8, DUSP16, DUSP4, DUSP2, DUSP10, 117880856 [DUSP10]) inhibits MAPK9/MAPK10/MAPK8 and MAPK13 group by dephosphorylation.
* MECOM inhibits MAPK9/MAPK10/MAPK8.
* 117872809 [IL1B]/117872810 [IL1B] activates IL1RAP/117870720 [IL1R1]/117870722 [IL1R1].
* IL1RAP/117870720 [IL1R1]/117870722 [IL1R1] activates MYD88.
* MYD88 activates IRAK4.
* IRAK4 indirectly activates TRAF6.
* TRAF6 binds 117880237 [MAP3K7IP1].
* 117880237 [MAP3K7IP1] activates MAP3K7.
* MAP3K7 phosphorylates MAP3K14, CHUK/IKBKB, MAP2K3, MAP2K6 and NLK.
* FASLG activates FAS.
* TGFB2/TGFB3 activates TGFBR2/TGFBR1/117885102 [TGFBR2].
* TNFRSF1A is linked to TRADD (relation type not given).
* TRADD activates TRAF2.
* TRADD indirectly activates CASP3.
* CASP3 activates STK4/STK3, PAK1/PAK2 and MAP3K1.
* TRAF2 activates MAP4K2, MAP3K5, MAP3K1 and 117880237 [MAP3K7IP1].
* MAP3K5 phosphorylates MAP2K3 and MAP2K6.
* MAP3K12/MAP3K13 phosphorylates MAP2K7.
* MAP3K20 phosphorylates MAP2K7.
* MAP3K6 phosphorylates MAP2K3 and MAP2K6.
* AKT3/AKT2/AKT1 inhibits MAP3K5 and MAP2K4 by phosphorylation.
* PTPRR group inhibits MAPK9/MAPK10/MAPK8 and MAPK13 group by dephosphorylation.
* GADD45B/GADD45A/GADD45G activates MAP3K4.
* MAP3K4 activates MAP2K3 and MAP2K6 by phosphorylation.
* TAB2 binds TRAF6.
* TAB2 activates MAP3K7.
* TAOK1/TAOK3 activates MAP2K3 and MAP2K6 by phosphorylation.
* PPM1B inhibits MAP3K7 by dephosphorylation.
* 117888690 [PPP5C] inhibits MAP3K5 by dephosphorylation.
* MAP2K5 phosphorylates MAPK7.
* MAPK7 phosphorylates NR4A1.

[Genes]
* CACNA1A (117888655): voltage-dependent P/Q-type calcium channel subunit alpha-1A isoform X1 [K04344]
* CACNA1B (117889392): voltage-dependent N-type calcium channel subunit alpha-1B isoform X1 [K04849]
* CACNA1C (117882551): voltage-dependent L-type calcium channel subunit alpha-1C isoform X1 [K04850]
* CACNA1D (117880097): voltage-dependent L-type calcium channel subunit alpha-1D [K04851]
* CACNA1E (117881590): voltage-dependent R-type calcium channel subunit alpha-1E [K04852]
* 117887252: voltage-dependent T-type calcium channel subunit alpha-1G-like isoform X1 [K04854]
* CACNA1H (117883762): voltage-dependent T-type calcium channel subunit alpha-1H isoform X1 [K04855]
* CACNA1I (117887606): voltage-dependent T-type calcium channel subunit alpha-1I [K04856]
* CACNA2D1 (117874908): voltage-dependent calcium channel subunit alpha-2/delta-1 isoform X1 [K04858]
* CACNA2D2 (117880201): voltage-dependent calcium channel subunit alpha-2/delta-2 [K04859]
* CACNA2D3 (117880385): voltage-dependent calcium channel subunit alpha-2/delta-3 isoform X1 [K04860]
* CACNA2D4 (117871167): voltage-dependent calcium channel subunit alpha-2/delta-4 [K04861]
* CACNB1 (117869289): voltage-dependent L-type calcium channel subunit beta-1 isoform X1 [K04862]
* CACNB2 (117872151): voltage-dependent L-type calcium channel subunit beta-2 isoform X1 [K04863]
* CACNB3 (117889270): voltage-dependent L-type calcium channel subunit beta-3 isoform X1 [K04864]
* CACNB4 (117884730): voltage-dependent L-type calcium channel subunit beta-4 isoform X1 [K04865]
* CACNG1 (117887626): voltage-dependent calcium channel gamma-1 subunit [K04866]
* CACNG2 (117880921): voltage-dependent calcium channel gamma-2 subunit isoform X1 [K04867]
* CACNG3 (117884531): voltage-dependent calcium channel gamma-3 subunit [K04868]
* CACNG4 (117887797): voltage-dependent calcium channel gamma-4 subunit [K04869]
* CACNG5 (117887801): voltage-dependent calcium channel gamma-5 subunit [K04870]
* CACNG7 (117870516): voltage-dependent calcium channel gamma-7 subunit [K04872]
* PRKACB (117881601): cAMP-dependent protein kinase catalytic subunit beta isoform X1 [K04345; EC 2.7.11.11]
* 117888473: cAMP-dependent protein kinase catalytic subunit alpha-like isoform X1 [K04345; EC 2.7.11.11]
* 117888475: cAMP-dependent protein kinase catalytic subunit alpha-like [K04345; EC 2.7.11.11]
* 117888815: cAMP-dependent protein kinase catalytic subunit alpha [K04345; EC 2.7.11.11]
* 117889034: cAMP-dependent protein kinase catalytic subunit alpha-like [K04345; EC 2.7.11.11]
* PRKCA (117887796): protein kinase C alpha type isoform X1 [K02677; EC 2.7.11.13]
* PRKCB (117884391): protein kinase C beta type isoform X1 [K19662; EC 2.7.11.13]
* PRKCG (117870501): protein kinase C gamma type [K19663; EC 2.7.11.13]
* GNA12 (117884213): guanine nucleotide-binding protein subunit alpha-12 isoform X1 [K04346]
* GNG12 (117881648): guanine nucleotide-binding protein G(I)/G(S)/G(O) subunit gamma-12 [K04347]
* PPP3CA (117877677): serine/threonine-protein phosphatase 2B catalytic subunit alpha isoform isoform X1 [K04348; EC 3.1.3.16]
* PPP3CC (117872970): serine/threonine-protein phosphatase 2B catalytic subunit gamma isoform isoform X1 [K04348; EC 3.1.3.16]
* PPP3CB (117880030): serine/threonine-protein phosphatase 2B catalytic subunit beta isoform isoform X1 [K04348; EC 3.1.3.16]
* PPP3R1 (117874287): calcineurin subunit B type 1 [K06268]
* RASGRF1 (117884208): ras-specific guanine nucleotide-releasing factor 1 isoform X1 [K04349]
* RASGRF2 (117879128): ras-specific guanine nucleotide-releasing factor 2 isoform X1 [K12326]
* RASGRP1 (117876677): RAS guanyl-releasing protein 1 isoform X1 [K04350]
* RASGRP2 (117880418): LOW QUALITY PROTEIN: RAS guanyl-releasing protein 2 [K12361]
* RASGRP3 (117874607): ras guanyl-releasing protein 3 isoform X1 [K12362]
* RASGRP4 (117889121): RAS guanyl-releasing protein 4 [K12363]
* RAPGEF2 (117878482): rap guanine nucleotide exchange factor 2 isoform X1 [K08018]
* NF1 (117867477): neurofibromin isoform X1 [K08052]
* RASA1 (117879624): ras GTPase-activating protein 1 [K04352]
* RASA2 (117882775): ras GTPase-activating protein 2 [K08053]
* RAP1A (117877457): ras-related protein Rap-1A [K04353]
* RAP1B (117877671): ras-related protein Rap-1b [K07836]
* EGF (117877887): pro-epidermal growth factor isoform X1 [K04357]
* TGFA (117872910): protransforming growth factor alpha isoform X1 [K08774]
* EREG (117878185): proepiregulin [K09784]
* AREG (117878338): amphiregulin [K09782]
* FGF1 (117881750): fibroblast growth factor 1 [K18496]
* FGF8 (117880942): fibroblast growth factor 8 isoform X1 [K04358]
* FGF22 (117868913): fibroblast growth factor 22 [K04358]
* FGF18 (117882261): fibroblast growth factor 18 [K04358]
* FGF3 (117876951): fibroblast growth factor 3 [K04358]
* FGF4 (117876981): fibroblast growth factor 4 [K04358]
* FGF16 (117882928): fibroblast growth factor 16 [K04358]
* FGF6 (117870827): fibroblast growth factor 6 [K04358]
* FGF9 (117871110): fibroblast growth factor 9 [K04358]
* FGF17 (117871601): fibroblast growth factor 17 [K04358]
* FGF7 (117884072): fibroblast growth factor 7 [K04358]
* FGF5 (117878329): fibroblast growth factor 5 [K04358]
* FGF20 (117878330): fibroblast growth factor 20 [K04358]
* FGF10 (117879538): fibroblast growth factor 10 [K04358]
* FGF19 (117877429): fibroblast growth factor 19 [K22603]
* FGF21 (117888433): fibroblast growth factor 21 [K22429]
* FGF23 (117884568): fibroblast growth factor 23 [K22428]
* NGF (117875734): beta-nerve growth factor [K02582]
* BDNF (117877165): brain-derived neurotrophic factor isoform X1 [K04355]
* NTF3 (117884438): neurotrophin-3 isoform X1 [K04356]
* INS (117876752): insulin [K04526]
* IGF1 (117881442): insulin-like growth factor I [K05459]
* IGF2 (117877300): insulin-like growth factor II [K13769]
* PDGFA (117883612): platelet-derived growth factor subunit A isoform X1 [K04359]
* PDGFB (117880268): platelet-derived growth factor subunit B isoform X1 [K17386]
* PDGFD (117871165): platelet-derived growth factor D isoform X1 [K05450]
* PDGFC (117877938): platelet-derived growth factor C isoform X1 [K05450]
* CSF1 (117875945): macrophage colony-stimulating factor 1 isoform X1 [K05453]
* KITLG (117878304): kit ligand [K05461]
* VEGFA (117874588): vascular endothelial growth factor A isoform X1 [K05448]
* VEGFB (117880839): vascular endothelial growth factor B isoform X1 [K05448]
* PGF (117876640): placenta growth factor [K16859]
* 117888750: snake venom vascular endothelial growth factor toxin ICPP-like [K16859]
* VEGFD (117869520): vascular endothelial growth factor D [K05449]
* VEGFC (117878402): vascular endothelial growth factor C isoform X1 [K05449]
* HGF (117874925): hepatocyte growth factor isoform X1 [K05460]
* ANGPT1 (117873748): angiopoietin-1 [K05465]
* 117868219: angiopoietin-2-like isoform X1 [K05466]
* ANGPT2 (117875244): angiopoietin-2 isoform X1 [K05466]
* ANGPT4 (117885852): angiopoietin-4 [K05467]
* EFNA2 (117868955): ephrin-A2 [K05462]
* EFNA1 (117888551): ephrin-A1 isoform X1 [K05462]
* EFNA3 (117888903): ephrin-A3 [K05462]
* EFNA4 (117888904): ephrin-A4 [K05462]
* GDNF (117879568): glial cell line-derived neurotrophic factor [K05452]
* NRTN (117869011): neurturin isoform X1 [K25414]
* EGFR (117872619): epidermal growth factor receptor isoform X1 [K04361; EC 2.7.10.1]
* ERBB2 (117869182): receptor tyrosine-protein kinase erbB-2 [K05083; EC 2.7.10.1]
* ERBB3 (117888990): receptor tyrosine-protein kinase erbB-3 [K05084; EC 2.7.10.1]
* ERBB4 (117885003): receptor tyrosine-protein kinase erbB-4 [K05085; EC 2.7.10.1]
* FGFR1 (117873025): fibroblast growth factor receptor 1 isoform X1 [K04362; EC 2.7.10.1]
* FGFR2 (117879776): fibroblast growth factor receptor 2 isoform X1 [K05093; EC 2.7.10.1]
* FGFR3 (117878458): fibroblast growth factor receptor 3 isoform X1 [K05094; EC 2.7.10.1]
* NGFR (117869333): tumor necrosis factor receptor superfamily member 16 [K02583]
* 117871922: tumor necrosis factor receptor superfamily member 16-like [K02583]
* NTRK1 (117869852): high affinity nerve growth factor receptor [K03176; EC 2.7.10.1]
* NTRK2 (117879171): BDNF/NT-3 growth factors receptor isoform X1 [K04360; EC 2.7.10.1]
* 117869064: insulin receptor-like isoform X1 [K04527; EC 2.7.10.1]
* IGF1R (117884524): insulin-like growth factor 1 receptor [K05087; EC 2.7.10.1]
* PDGFRA (117878037): platelet-derived growth factor receptor alpha isoform X1 [K04363; EC 2.7.10.1]
* CSF1R (117881201): macrophage colony-stimulating factor 1 receptor [K05090; EC 2.7.10.1]
* KIT (117878405): mast/stem cell growth factor receptor Kit [K05091; EC 2.7.10.1]
* FLT3 (117871082): receptor-type tyrosine-protein kinase FLT3 [K05092; EC 2.7.10.1]
* 117882473: vascular endothelial growth factor receptor kdr-like isoform X1 [K05096; EC 2.7.10.1]
* FLT1 (117871080): vascular endothelial growth factor receptor 1 isoform X1 [K05096; EC 2.7.10.1]
* FLT4 (117881465): vascular endothelial growth factor receptor 3 isoform X1 [K05097; EC 2.7.10.1]
* KDR (117877988): vascular endothelial growth factor receptor 2 isoform X1 [K05098; EC 2.7.10.1]
* MET (117876645): hepatocyte growth factor receptor [K05099; EC 2.7.10.1]
* TEK (117879039): angiopoietin-1 receptor isoform X1 [K05121; EC 2.7.10.1]
* EPHA2 (117867897): ephrin type-A receptor 2 [K05103; EC 2.7.10.1]
* RET (117880563): proto-oncogene tyrosine-protein kinase receptor Ret [K05126; EC 2.7.10.1]
* GRB2 (117887352): growth factor receptor-bound protein 2 [K04364]
* SOS1 (117874155): son of sevenless homolog 1 isoform X1 [K03099]
* SOS2 (117876099): son of sevenless homolog 2 [K03099]
* HRAS (117877347): GTPase HRas [K02833]
* KRAS (117883516): GTPase KRas isoform X1 [K07827]
* NRAS (117875723): GTPase NRas [K07828]
* RRAS2 (117877223): ras-related protein R-Ras2 [K07830]
* MRAS (117884867): ras-related protein M-Ras isoform X1 [K07831]
* BRAF (117881799): serine/threonine-protein kinase B-raf isoform X1 [K04365; EC 2.7.11.1]
* RAF1 (117879804): RAF proto-oncogene serine/threonine-protein kinase isoform X1 [K04366; EC 2.7.11.1]
* MAP2K1 (117883780): dual specificity mitogen-activated protein kinase kinase 1 isoform X1 [K04368; EC 2.7.12.2]
* MAP2K2 (117868754): dual specificity mitogen-activated protein kinase kinase 2 [K04369; EC 2.7.12.2]
* LAMTOR3 (117877772): ragulator complex protein LAMTOR3 [K04370]
* MAPK1 (117887996): mitogen-activated protein kinase 1 [K04371; EC 2.7.11.24]
* MKNK2 (117868751): MAP kinase-interacting serine/threonine-protein kinase 2 [K04372; EC 2.7.11.1]
* MKNK1 (117881551): MAP kinase-interacting serine/threonine-protein kinase 1 isoform X1 [K04372; EC 2.7.11.1]
* RPS6KA1 (117868249): ribosomal protein S6 kinase alpha-1 isoform X1 [K04373; EC 2.7.11.1]
* RPS6KA2 (117874768): ribosomal protein S6 kinase alpha-2 isoform X1 [K04373; EC 2.7.11.1]
* RPS6KA3 (117869024): ribosomal protein S6 kinase alpha-3 isoform X1 [K04373; EC 2.7.11.1]
* 117882584: ribosomal protein S6 kinase alpha-6 [K04373; EC 2.7.11.1]
* ATF4 (117880204): cyclic AMP-dependent transcription factor ATF-4 [K04374]
* ELK4 (117875781): ETS domain-containing protein Elk-4 [K04376]
* MYC (117873814): myc proto-oncogene protein isoform X1 [K04377]
* SRF (117874152): serum response factor isoform X1 [K04378]
* FOS (117876830): proto-oncogene c-Fos [K04379]
* MAPT (117869222): microtubule-associated protein tau isoform X1 [K04380]
* STMN1 (117868334): stathmin [K04381]
* PLA2G4A (117881822): cytosolic phospholipase A2 [K16342; EC 3.1.1.4]
* 117876138: cytosolic phospholipase A2 epsilon-like [K16342; EC 3.1.1.4]
* 117876140: LOW QUALITY PROTEIN: cytosolic phospholipase A2 zeta-like [K16342; EC 3.1.1.4]
* 117876435: cytosolic phospholipase A2 epsilon-like [K16342; EC 3.1.1.4]
* 117876466: cytosolic phospholipase A2 epsilon-like [K16342; EC 3.1.1.4]
* 117876480: cytosolic phospholipase A2 epsilon-like [K16342; EC 3.1.1.4]
* 117870301: cytosolic phospholipase A2 gamma-like isoform X1 [K16342; EC 3.1.1.4]
* 117876773: cytosolic phospholipase A2 beta-like isoform X1 [K16342; EC 3.1.1.4]
* 117877180: cytosolic phospholipase A2 zeta-like [K16342; EC 3.1.1.4]
* 117877371: cytosolic phospholipase A2 epsilon-like [K16342; EC 3.1.1.4]
* 117885909: cytosolic phospholipase A2 gamma-like isoform X1 [K16342; EC 3.1.1.4]
* 117886015: LOW QUALITY PROTEIN: cytosolic phospholipase A2 gamma-like [K16342; EC 3.1.1.4]
* 117886016: cytosolic phospholipase A2 gamma-like [K16342; EC 3.1.1.4]
* 117886341: cytosolic phospholipase A2 gamma-like isoform X1 [K16342; EC 3.1.1.4]
* 117872809: interleukin-1 receptor antagonist protein-like [K04519]
* 117872810: interleukin-1 beta-like [K04519]
* TGFB2 (117874463): transforming growth factor beta-2 proprotein [K13376]
* TGFB3 (117876373): transforming growth factor beta-3 proprotein [K13377]
* TNFRSF1A (117886471): tumor necrosis factor receptor superfamily member 1A isoform X1 [K03158]
* 117870720: interleukin-1 receptor type 1-like isoform X1 [K04386]
* 117870722: interleukin-1 receptor-like 2 [K04386]
* IL1RAP (117882923): interleukin-1 receptor accessory protein isoform X1 [K04723]
* TGFBR1 (117872704): TGF-beta receptor type-1 [K04674; EC 2.7.11.30]
* TGFBR2 (117872410): TGF-beta receptor type-2 isoform X1 [K04388; EC 2.7.11.30]
* 117885102: TGF-beta receptor type-2-like [K04388; EC 2.7.11.30]
* FASLG (117882288): tumor necrosis factor ligand superfamily member 6 [K04389]
* FAS (117880159): tumor necrosis factor receptor superfamily member 6 [K04390]
* RAC1 (117883776): ras-related C3 botulinum toxin substrate 1 [K04392]
* RAC2 (117880762): ras-related C3 botulinum toxin substrate 2 [K07860]
* CDC42 (117867802): cell division control protein 42 homolog isoform X1 [K04393]
* TRADD (117886375): tumor necrosis factor receptor type 1-associated DEATH domain protein [K03171]
* CASP3 (117877835): caspase-3 isoform X1 [K02187; EC 3.4.22.56]
* TRAF2 (117867260): TNF receptor-associated factor 2 isoform X1 [K03173; EC 2.3.2.27]
* MYD88 (117871992): myeloid differentiation primary response protein MyD88 [K04729]
* IRAK4 (117877089): interleukin-1 receptor-associated kinase 4 isoform X1 [K04733; EC 2.7.11.1]
* TRAF6 (117877000): TNF receptor-associated factor 6 isoform X1 [K03175; EC 2.3.2.27]
* GADD45B (117868995): growth arrest and DNA damage-inducible protein GADD45 beta [K04402]
* GADD45A (117882130): growth arrest and DNA damage-inducible protein GADD45 alpha [K04402]
* GADD45G (117879556): growth arrest and DNA damage-inducible protein GADD45 gamma [K04402]
* 117880237: TGF-beta-activated kinase 1 and MAP3K7-binding protein 1 isoform X1 [K04403]
* TAB2 (117874855): TGF-beta-activated kinase 1 and MAP3K7-binding protein 2 [K04404]
* MAP4K3 (117874156): mitogen-activated protein kinase kinase kinase kinase 3 [K04406; EC 2.7.11.1]
* NRK (117882614): nik-related protein kinase [K04407; EC 2.7.11.1]
* MAP4K4 (117870718): mitogen-activated protein kinase kinase kinase kinase 4 isoform X1 [K04407; EC 2.7.11.1]
* MAP4K1 (117888691): mitogen-activated protein kinase kinase kinase kinase 1 [K04408; EC 2.7.11.1]
* PAK1 (117871281): serine/threonine-protein kinase PAK 1 [K04409; EC 2.7.11.1]
* PAK2 (117882800): serine/threonine-protein kinase PAK 2 [K04410; EC 2.7.11.1]
* STK4 (117885822): serine/threonine-protein kinase 4 [K04411]
* STK3 (117873700): serine/threonine-protein kinase 3 isoform X1 [K04412]
* MAP4K2 (117880318): mitogen-activated protein kinase kinase kinase kinase 2 isoform X1 [K04414; EC 2.7.11.1]
* MAP3K8 (117872092): mitogen-activated protein kinase kinase kinase 8 [K04415; EC 2.7.11.25]
* MAP3K1 (117878807): mitogen-activated protein kinase kinase kinase 1 isoform X1 [K04416; EC 2.7.11.25]
* MAP3K11 (117880530): mitogen-activated protein kinase kinase kinase 11 [K04419; EC 2.7.11.25]
* MAP3K2 (117884687): mitogen-activated protein kinase kinase kinase 2 [K04420; EC 2.7.11.25]
* MAP3K3 (117869137): mitogen-activated protein kinase kinase kinase 3 isoform X1 [K04421; EC 2.7.11.25]
* 117871989: mitogen-activated protein kinase kinase kinase 3-like isoform X1 [K04421; EC 2.7.11.25]
* MAP3K9 (117877194): mitogen-activated protein kinase kinase kinase 9 [K04417; EC 2.7.11.25]
* MAP3K21 (117874706): mitogen-activated protein kinase kinase kinase 21 isoform X1 [K17534; EC 2.7.11.25]
* MAP3K12 (117889154): mitogen-activated protein kinase kinase kinase 12 [K04423; EC 2.7.11.25]
* MAP3K13 (117882518): mitogen-activated protein kinase kinase kinase 13 [K04422; EC 2.7.11.25]
* MAP3K20 (117884729): mitogen-activated protein kinase kinase kinase 20 isoform X1 [K04424; EC 2.7.11.25]
* MAP3K6 (117868305): mitogen-activated protein kinase kinase kinase 6 isoform X1 [K04425; EC 2.7.11.25]
* MAP3K5 (117874903): mitogen-activated protein kinase kinase kinase 5 isoform X1 [K04426; EC 2.7.11.25]
* MAP3K7 (117875099): mitogen-activated protein kinase kinase kinase 7 isoform X1 [K04427; EC 2.7.11.25]
* MAP3K4 (117874783): mitogen-activated protein kinase kinase kinase 4 isoform X1 [K04428; EC 2.7.11.25]
* TAOK1 (117867440): serine/threonine-protein kinase TAO1 [K04429; EC 2.7.11.1]
* TAOK3 (117888020): serine/threonine-protein kinase TAO3 [K04429; EC 2.7.11.1]
* MAP2K4 (117887611): dual specificity mitogen-activated protein kinase kinase 4 [K04430; EC 2.7.12.2]
* MAP2K7 (117888469): dual specificity mitogen-activated protein kinase kinase 7 isoform X1 [K04431; EC 2.7.12.2]
* MAP2K3 (117883675): dual specificity mitogen-activated protein kinase kinase 3 isoform X1 [K04432; EC 2.7.12.2]
* MAP2K6 (117887377): dual specificity mitogen-activated protein kinase kinase 6 isoform X1 [K04433; EC 2.7.12.2]
* MAPK8IP1 (117876949): C-Jun-amino-terminal kinase-interacting protein 1 [K04434]
* MAPK8IP2 (117873460): C-Jun-amino-terminal kinase-interacting protein 2 [K04435]
* MAPK8IP3 (117883525): C-Jun-amino-terminal kinase-interacting protein 3 isoform X1 [K04436]
* CRK (117867301): adapter molecule crk isoform X1 [K04438]
* CRKL (117888021): crk-like protein [K04438]
* ARRB1 (117871390): beta-arrestin-1 isoform X1 [K04439]
* MAPK9 (117882136): mitogen-activated protein kinase 9 isoform X1 [K04440; EC 2.7.11.24]
* MAPK10 (117877876): mitogen-activated protein kinase 10 isoform X1 [K04440; EC 2.7.11.24]
* MAPK8 (117879770): mitogen-activated protein kinase 8 isoform X1 [K04440; EC 2.7.11.24]
* MAPK13 (117875889): mitogen-activated protein kinase 13 [K04441; EC 2.7.11.24]
* MAPK14 (117875891): mitogen-activated protein kinase 14 isoform X1 [K04441; EC 2.7.11.24]
* MAPK12 (117876012): mitogen-activated protein kinase 12 isoform X1 [K04441; EC 2.7.11.24]
* MAPK11 (117876024): mitogen-activated protein kinase 11 isoform X1 [K04441; EC 2.7.11.24]
* MAPKAPK5 (117888017): MAP kinase-activated protein kinase 5 isoform X1 [K04442; EC 2.7.11.1]
* MAPKAPK2 (117875763): MAP kinase-activated protein kinase 2 isoform X1 [K04443; EC 2.7.11.1]
* MAPKAPK3 (117880785): MAP kinase-activated protein kinase 3 isoform X1 [K04444; EC 2.7.11.1]
* RPS6KA5 (117876191): ribosomal protein S6 kinase alpha-5 isoform X1 [K04445; EC 2.7.11.1]
* RPS6KA4 (117880461): ribosomal protein S6 kinase alpha-4 [K16510; EC 2.7.11.1]
* CDC25B (117877866): M-phase inducer phosphatase 2 [K05866; EC 3.1.3.48]
* NFATC1 (117873284): nuclear factor of activated T-cells, cytoplasmic 1 isoform X1 [K04446]
* NFATC3 (117886489): nuclear factor of activated T-cells, cytoplasmic 3 isoform X1 [K17333]
* JUN (117881919): transcription factor AP-1 [K04448]
* ATF2 (117884769): cyclic AMP-dependent transcription factor ATF-2 isoform X1 [K04450]
* MAX (117873113): protein max isoform X1 [K04453]
* MEF2C (117878793): myocyte-specific enhancer factor 2C isoform X1 [K04454]
* HSPB1 (117867659): heat shock protein beta-1 [K04455]
* AKT3 (117874665): RAC-gamma serine/threonine-protein kinase isoform X1 [K04456; EC 2.7.11.1]
* AKT2 (117888624): RAC-beta serine/threonine-protein kinase [K04456; EC 2.7.11.1]
* AKT1 (117876213): RAC-alpha serine/threonine-protein kinase [K04456; EC 2.7.11.1]
* PPM1A (117876094): protein phosphatase 1A [K04457; EC 3.1.3.16]
* PPM1N (117888725): probable protein phosphatase 1N [K04457; EC 3.1.3.16]
* PTPRR (117877860): receptor-type tyrosine-protein phosphatase R [K04458; EC 3.1.3.48]
* 117877276: tyrosine-protein phosphatase non-receptor type 5-like isoform X1 [K18018; EC 3.1.3.48]
* PTPN7 (117875964): tyrosine-protein phosphatase non-receptor type 7 [K18019; EC 3.1.3.48]
* DUSP1 (117881879): dual specificity protein phosphatase 1 [K21278; EC 3.1.3.16, 3.1.3.48]
* DUSP5 (117880365): dual specificity protein phosphatase 5 [K04459; EC 3.1.3.16, 3.1.3.48]
* DUSP7 (117880516): dual specificity protein phosphatase 7 [K04459; EC 3.1.3.16, 3.1.3.48]
* DUSP8 (117877319): dual specificity protein phosphatase 8 isoform X1 [K04459; EC 3.1.3.16, 3.1.3.48]
* DUSP16 (117884202): dual specificity protein phosphatase 16 [K04459; EC 3.1.3.16, 3.1.3.48]
* DUSP4 (117878172): dual specificity protein phosphatase 4 [K04459; EC 3.1.3.16, 3.1.3.48]
* DUSP2 (117872860): dual specificity protein phosphatase 2 [K04459; EC 3.1.3.16, 3.1.3.48]
* DUSP6 (117878317): dual specificity protein phosphatase 6 isoform X1 [K21946; EC 3.1.3.16, 3.1.3.48]
* DUSP10 (117874477): dual specificity protein phosphatase 10 [K20216; EC 3.1.3.16, 3.1.3.48]
* 117880856: dual specificity protein phosphatase 10-like [K20216; EC 3.1.3.16, 3.1.3.48]
* DUSP3 (117869371): dual specificity protein phosphatase 3 [K17614; EC 3.1.3.16, 3.1.3.48]
* 117888690: serine/threonine-protein phosphatase 5 [K04460; EC 3.1.3.16]
* PPM1B (117874379): protein phosphatase 1B isoform X1 [K04461; EC 3.1.3.16]
* 117868401: heat shock 70 kDa protein II-like [K03283]
* HSPA8 (117868559): heat shock cognate 71 kDa protein [K03283]
* 117869752: heat shock 70 kDa protein 1A-like [K03283]
* MECOM (117883099): histone-lysine N-methyltransferase MECOM isoform X1 [K04462; EC 2.1.1.367]
* MAP2K5 (117884537): dual specificity mitogen-activated protein kinase kinase 5 isoform X1 [K04463; EC 2.7.12.2]
* MAPK7 (117876618): mitogen-activated protein kinase 7 [K04464; EC 2.7.11.24]
* NR4A1 (117888763): nuclear receptor subfamily 4 group A member 1 [K04465]
* MAP3K14 (117869188): mitogen-activated protein kinase kinase kinase 14 [K04466; EC 2.7.11.25]
* CHUK (117879818): inhibitor of nuclear factor kappa-B kinase subunit alpha [K04467; EC 2.7.11.10]
* IKBKB (117873054): inhibitor of nuclear factor kappa-B kinase subunit beta isoform X1 [K07209; EC 2.7.11.10]
* NLK (117867459): serine/threonine-protein kinase NLK isoform X1 [K04468; EC 2.7.11.24]
* NFKB1 (117878027): nuclear factor NF-kappa-B p105 subunit isoform X1 [K02580]
* NFKB2 (117880223): nuclear factor NF-kappa-B p100 subunit isoform X1 [K04469]
* RELA (117880425): LOW QUALITY PROTEIN: transcription factor p65 [K04735]
* RELB (117889245): transcription factor RelB isoform X1 [K09253]

[Compounds on the reference map, across all species]
Calcium cation; Diacylglycerol; Lipopolysaccharide; 3',5'-Cyclic AMP; D-myo-Inositol 1,4,5-trisphosphate

The pathway described above: MAPK signaling pathway - Trachemys scripta elegans (red-eared slider)
KEGG pathway tst04010
Class: Environmental Information Processing > Signal transduction

The mitogen-activated protein kinase (MAPK) cascade is a highly conserved module that is involved in various cellular functions, including cell proliferation, differentiation and migration. Mammals express at least four distinctly regulated groups of MAPKs, extracellular signal-related kinases (ERK)-1/2, Jun amino-terminal kinases (JNK1/2/3), p38 proteins (p38alpha/beta/gamma/delta) and ERK5, that are activated by specific MAPKKs: MEK1/2 for ERK1/2, MKK3/6 for the p38, MKK4/7 (JNKK1/2) for the JNKs, and MEK5 for ERK5. Each MAPKK, however, can be activated by more than one MAPKKK, increasing the complexity and diversity of MAPK signalling. Presumably each MAPKKK confers responsiveness to distinct stimuli. For example, activation of ERK1/2 by growth factors depends on the MAPKKK c-Raf, but other MAPKKKs may activate ERK1/2 in response to pro-inflammatory stimuli.

[Related pathways]
* Phosphatidylinositol signaling system; Cell cycle; p53 signaling pathway; Apoptosis; Wnt signaling pathway
